One subsystem of phaeogem Laminaria digitata MALE, a genome-scale metabolic model of Laminaria digitata: 7 reactions and 7 genes.

1. L-Tyrosine,L-dopa:oxygen oxidoreductase
   L-tyrosine + dioxygen → dopaquinone + H2O  (cytosol)
   Genes: (L_digitata_M_contig61094_1_1 and L_digitata_M_contig7263_3_1) or (L_digitata_M_contig61094_1_1) or (L_digitata_M_contig2544_1_1) or (L_digitata_M_contig2479_5_1) or (L_digitata_M_contig57711_1_1) or (L_digitata_M_contig110650_1_1) or (L_digitata_M_contig109486_1_1)

2. R08848
   dopaquinone + L-cysteine → 5-S-cysteinyldopa  (cytosol)

3. RXN-18895
   5-S-cysteinyldopa + dopaquinone → 5-S-cysteinyldopaquinone + L-dopa  (cytosol)

4. RXN-18896
   5-S-cysteinyldopaquinone → 7-[(2S)-2-amino-2-carboxylatoethyl]-5-hydroxy-2H-1,4-benzothiazine-3-carboxylate + H2O + H+  (cytosol)

5. RXN-18894
   2-S-cysteinyldopa + dopaquinone → 2-S-cysteinyldopaquinone + L-dopa  (cytosol)

6. RXN-18897
   2-S-cysteinyldopaquinone → 8-[(2S)-2-amino-2-carboxylatoethyl]-5-hydroxy-2H-1,4-benzothiazine-3-carboxylate + H2O + H+  (cytosol)

7. RXN-18899
   dopaquinone + L-cysteine → 2-S-cysteinyldopa  (cytosol)

Genes: L_digitata_M_contig61094_1_1, L_digitata_M_contig7263_3_1, L_digitata_M_contig2544_1_1, L_digitata_M_contig2479_5_1, L_digitata_M_contig57711_1_1, L_digitata_M_contig110650_1_1, L_digitata_M_contig109486_1_1

Subsystem: pheomelanin biosynthesis